7,8-dihydroneopterin triphosphate biosynthesis in Hymenobacter lapidiphilus

Class: Cofactor biosynthesis. Proteins placed by automatic annotation (unreviewed entries).

Sub-pathway: 7,8-dihydroneopterin triphosphate from GTP
Step 1 of 1: GTP cyclohydrolase I (EC 3.5.4.16). Genes: folE (HW554_02020, A0A7Y7U503)
  GTP + H2O = 7,8-dihydroneopterin 3'-triphosphate + formate + H(+) [RHEA:17473]
